Molybdopterin biosynthesis in Sneathiella litorea

Class: Cofactor biosynthesis. Proteins placed by automatic annotation (unreviewed entries).

Member: molybdopterin synthase (EC 2.8.1.12). Genes: GQE98_17525 (A0A6L8WCE9)
  2 [molybdopterin-synthase sulfur-carrier protein]-C-terminal-Gly-aminoethanethioate + cyclic pyranopterin phosphate + H2O = molybdopterin + 2 [molybdopterin-synthase sulfur-carrier protein]-C-terminal Gly-Gly + 2 H(+) [RHEA:26333]
Member: molybdopterin molybdotransferase (EC 2.10.1.1). Genes: GQE98_07465 (A0A6L8W7E8), GQE98_17515 (A0A6L8WDJ5)
  adenylyl-molybdopterin + molybdate = Mo-molybdopterin + AMP + H(+) [RHEA:35047]
Member: GTP 3',8-cyclase (EC 4.1.99.22). Genes: moaA (GQE98_09245, A0A6L8W994)
  GTP + AH2 + S-adenosyl-L-methionine = (8S)-3',8-cyclo-7,8-dihydroguanosine 5'-triphosphate + 5'-deoxyadenosine + L-methionine + A + H(+) [RHEA:49576]
Member: cyclic pyranopterin monophosphate synthase (EC 4.6.1.17). Genes: moaC (GQE98_07460, A0A6L8W7G4)
  (8S)-3',8-cyclo-7,8-dihydroguanosine 5'-triphosphate = cyclic pyranopterin phosphate + diphosphate [RHEA:49580]
Other members. Genes: moaB (GQE98_00985, A0A6L8W2M9)
